Acarbose and validamycin biosynthesis - Pseudoprevotella muciniphila
KEGG pathway alq00525
Organism: Pseudoprevotella muciniphila (Prokaryotes > Bacteria > Bacteroidota > Pseudoprevotella)
Projected from a reference pathway through KEGG orthologs, so not all of it need apply to this organism.
Class: Metabolism > Biosynthesis of other secondary metabolites

Reactions
- D-Glucose 1-phosphate => dTDP-glucose. dTTP + D-Glucose 1-phosphate <=> Diphosphate + dTDP-glucose (R02328, EC 2.7.7.24). Catalysed by glucose-1-phosphate thymidylyltransferase: rfbA (C7Y71_001445).
- dTDP-glucose => dTDP-4-oxo-6-deoxy-D-glucose. dTDP-glucose <=> dTDP-4-oxo-6-deoxy-D-glucose + H2O (R06513, EC 4.2.1.46). Catalysed by dTDP-glucose 4,6-dehydratase: rfbB (C7Y71_004740).
